Galactose metabolism in Gordonibacter massiliensis (ex Traore et al. 2017)
Subsystem of 1841863.17 (emmamglass/ProbioticsAndWomensHealth), a genome-scale metabolic model of Gordonibacter massiliensis (ex Traore et al. 2017). It holds 5 reactions and 8 genes.
The model file names no subsystems; reactions are grouped by the subsystem or pathway that their identifiers have in BiGG, VMH, KEGG or MetaCyc, so a group may be only a fragment of its pathway.
Identifiers like bbi:BBIF_0507 are KEGG genes, often of other species, which seem to stand in for this genome's matching genes.

- beta-Lactose + H2O ⇌ beta D-Galactose + ALPHA-D-GLUCOSE in the cytosol. Lactose galactohydrolase (EC 3.2.1.108), encoded by bbi:BBIF_0507 or tsa:AciPR4_1526.
- D-Tagatose 6-phosphate + ATP ⇌ D-Tagatose 1,6-biphosphate + ADP + H+ in the cytosol. ATP:D-tagatose-6-phosphate 1-phosphotransferase (EC 2.7.1.11, 2.7.1.144, 2.7.1.56), encoded by gpa:GPA_09350.
- UDP-glucose ⇌ UDP-galactose in the cytosol. 4-epimerase (EC 5.1.3.2), encoded by tbe:Trebr_0814 or ele:Elen_3079 or cmiu:B1H56_01015.
- UDP-galactose ⇌ UDP-D-galacto-1,4-furanose in the cytosol. UDP-D-galactopyranose furanomutase (EC 5.4.99.9), encoded by gpa:GPA_04770.
- Protein N-pros-phosphohistidine + beta-Lactose ⇌ Lactose-6-phosphate + Protein histidine in the cytosol. Protein-N(pai)-phosphohistidine:sugar N(pai)-phosphotransferase (EC 2.7.1.69), encoded by eft:M395_00605.